Pyridoxine 5'-phosphate biosynthesis in Antarctobacter heliothermus

Class: Cofactor biosynthesis. Proteins placed by automatic annotation (unreviewed entries).

Sub-pathway: pyridoxine 5'-phosphate from D-erythrose 4-phosphate
Step 4 of 5: 4-hydroxythreonine-4-phosphate dehydrogenase (EC 1.1.1.262). Genes: pdxA (ANTHELSMS3_03002, A0A222E611)
  4-(phosphooxy)-L-threonine + NAD(+) = 3-amino-2-oxopropyl phosphate + CO2 + NADH [RHEA:32275]
Step 5 of 5: pyridoxine 5'-phosphate synthase (EC 2.6.99.2). Genes: pdxJ (ANTHELSMS3_00069, A0A222DXV6)
  3-amino-2-oxopropyl phosphate + 1-deoxy-D-xylulose 5-phosphate = pyridoxine 5'-phosphate + phosphate + 2 H2O + H(+) [RHEA:15265]
